Phosphatidylethanolamine biosynthesis in Aquabacterium olei

Class: Phospholipid metabolism. Proteins placed by automatic annotation (unreviewed entries).

Sub-pathway: phosphatidylethanolamine from CDP-diacylglycerol
Step 2 of 2: phosphatidylserine decarboxylase (EC 4.1.1.65). Genes: psd (DEH84_07215, A0A2U8FVP0)
  a 1,2-diacyl-sn-glycero-3-phospho-L-serine + H(+) = a 1,2-diacyl-sn-glycero-3-phosphoethanolamine + CO2 [RHEA:20828]
